Murein Biosynthesis in Syntrophothermus lipocalidus DSM 12680
Subsystem of EMBL GEMs Syntrophothermus lipocalidus DSM 12680, a genome-scale metabolic model of Syntrophothermus lipocalidus DSM 12680. It holds 12 reactions and 4 genes.
The model file names no subsystems; reactions are grouped by the subsystem or pathway that their identifiers have in BiGG, VMH, KEGG or MetaCyc, so a group may be only a fragment of its pathway.

1. Murein D,D-carboxypeptidase (murein5p3p) (periplasm) (MDDCP5pp), EC 3.4.16.4
   H2O + Two linked disacharide pentapeptide and tripeptide murein units (uncrosslinked, middle of chain) => D-Alanine + Two linked disacharide tetrapeptide and tripeptide murein units (uncrosslinked, middle of chain)  (periplasm)
   Genes: WP_049765006.1

2. Murein L,D-carboxypeptidase (murein4p3p) (periplasm) (MLDCP2Bpp), EC 3.4.17.13
   H2O + Two linked disacharide tetrapeptide and tripeptide murein units (uncrosslinked, middle of chain) => D-Alanine + Two linked disacharide tripeptide murein units (uncrosslinked, middle of chain)  (periplasm)

3. Murein polymerizing transglycosylase (MPTG)
   2 Undecaprenyl-diphospho-N-acetylmuramoyl-(N-acetylglucosamine)-L-ala-D-glu-meso-2,6-diaminopimeloyl-D-ala-D-ala [cytosol] => 2 H+ [cytosol] + 2 Undecaprenyl diphosphate [cytosol] + Two linked disacharide pentapeptide murein units (uncrosslinked, middle of chain) [periplasm]
   Genes: WP_013174971.1 or WP_013175537.1

4. Murein crosslinking transpeptidase 1A:(A2pm->D-ala) (periplasm) (MCTP1App)
   Two linked disacharide pentapeptide murein units (uncrosslinked, middle of chain) => D-Alanine + Two disacharide linked murein units, pentapeptide crosslinked tetrapeptide (A2pm->D-ala) (middle of chain)  (periplasm)
   Genes: WP_013174876.1

5. Murein D,D-carboxypeptidase (murein5px4p) (periplasm) (MDDCP1pp), EC 3.4.16.4
   H2O + Two disacharide linked murein units, pentapeptide crosslinked tetrapeptide (A2pm->D-ala) (middle of chain) => D-Alanine + Two disacharide linked murein units, tetrapeptide corsslinked tetrapeptide (A2pm->D-ala) (middle of chain)  (periplasm)
   Genes: WP_049765006.1

6. Murein crosslinking transpeptidase 1B:(A2pm->A2pm) (periplasm) (MCTP1Bpp)
   Two linked disacharide pentapeptide murein units (uncrosslinked, middle of chain) => D-Alanyl-D-alanine + Two disacharide linked murein units, pentapeptide corsslinked tripeptide (A2pm->A2pm) (middle of chain)  (periplasm)
   Genes: WP_013174876.1

7. Murein D,D-carboxypeptidase (murein5p5p) (periplasm) (MDDCP3pp), EC 3.4.16.4
   H2O + Two linked disacharide pentapeptide murein units (uncrosslinked, middle of chain) => D-Alanine + Two linked disacharide pentapeptide and tetrapeptide murein units (uncrosslinked, middle of chain)  (periplasm)
   Genes: WP_049765006.1

8. Murein D,D-carboxypeptidase (murein5p4p) (periplasm) (MDDCP4pp), EC 3.4.16.4
   H2O + Two linked disacharide pentapeptide and tetrapeptide murein units (uncrosslinked, middle of chain) => D-Alanine + Two linked disacharide tetrapeptide murein units (uncrosslinked, middle of chain)  (periplasm)
   Genes: WP_049765006.1

9. Murein L,D-carboxypeptidase (murein4p4p) (periplasm) (MLDCP1Bpp), EC 3.4.17.13
   H2O + Two linked disacharide tetrapeptide murein units (uncrosslinked, middle of chain) => D-Alanine + Two linked disacharide tetrapeptide and tripeptide murein units (uncrosslinked, middle of chain)  (periplasm)

10. Murein polymerizing transglycosylase 2 (three linked units) (MPTG2)
   Undecaprenyl-diphospho-N-acetylmuramoyl-(N-acetylglucosamine)-L-ala-D-glu-meso-2,6-diaminopimeloyl-D-ala-D-ala [cytosol] + Two linked disacharide pentapeptide murein units (uncrosslinked, middle of chain) [periplasm] => H+ [cytosol] + Undecaprenyl diphosphate [cytosol] + Three linked disacharide pentapeptide murein units (uncrosslinked, middle of chain) [periplasm]

11. Murein crosslinking transpeptidase 1A:(A2pm->D-ala) (periplasm) (MCTP2App)
   Three linked disacharide pentapeptide murein units (uncrosslinked, middle of chain) => 2 D-Alanine + Three disacharide linked murein units (pentapeptide crosslinked tetrapeptide (A2pm->D-ala) tetrapeptide corsslinked tetrapeptide (A2pm->D-ala)) (middle of chain)  (periplasm)
   Genes: WP_013174876.1

12. Murein D,D-carboxypeptidase (murein5px4px4p) (periplasm) (MDDCP2pp), EC 3.4.16.4
   H2O + Three disacharide linked murein units (pentapeptide crosslinked tetrapeptide (A2pm->D-ala) tetrapeptide corsslinked tetrapeptide (A2pm->D-ala)) (middle of chain) => D-Alanine + Three disacharide linked murein units (tetrapeptide crosslinked tetrapeptide (A2pm->D-ala) & tetrapeptide corsslinked tetrapeptide (A2pm->D-ala)) (middle of chain)  (periplasm)
   Genes: WP_049765006.1